Purine and Pyrimidine Biosynthesis in Prevotella scopos JCM 17725 W2052
Subsystem of EMBL GEMs Prevotella scopos JCM 17725 W2052, a genome-scale metabolic model of Prevotella scopos JCM 17725 W2052. It holds 22 reactions and 22 genes.
The model file names no subsystems; reactions are grouped by the subsystem or pathway that their identifiers have in BiGG, VMH, KEGG or MetaCyc, so a group may be only a fragment of its pathway.

1. Adenylosuccinate synthase (ADSS), EC 6.3.4.4
   L-Aspartate + GTP + IMP → N6-(1,2-Dicarboxyethyl)-AMP + GDP + 2 H+ + Phosphate  (cytosol)
   Genes: WP_025838854.1

2. Adenylsuccinate lyase (ADSL1r), EC 4.3.2.2
   N6-(1,2-Dicarboxyethyl)-AMP ⇌ AMP + Fumarate  (cytosol)
   Genes: WP_025838558.1

3. Adenylosuccinate lyase (ADSL2r), EC 4.3.2.2
   (S)-2-[5-Amino-1-(5-phospho-D-ribosyl)imidazole-4-carboxamido]succinate ⇌ 5-Amino-1-(5-Phospho-D-ribosyl)imidazole-4-carboxamide + Fumarate  (cytosol)
   Genes: WP_025838558.1

4. Phosphoribosylaminoimidazolecarboxamide formyltransferase (AICART), EC 2.1.2.3
   10-Formyltetrahydrofolate + 5-Amino-1-(5-Phospho-D-ribosyl)imidazole-4-carboxamide ⇌ 5-Formamido-1-(5-phospho-D-ribosyl)imidazole-4-carboxamide + 5,6,7,8-Tetrahydrofolate  (cytosol)
   Genes: WP_065367848.1 or WP_065367853.1

5. IMP cyclohydrolase (IMPC), EC 3.5.4.10
   H2O + IMP ⇌ 5-Formamido-1-(5-phospho-D-ribosyl)imidazole-4-carboxamide  (cytosol)
   Genes: WP_065367848.1 or WP_065367853.1

6. Phosphoribosylglycinamide formyltransferase (GARFT), EC 2.1.2.2
   10-Formyltetrahydrofolate + N1-(5-Phospho-D-ribosyl)glycinamide ⇌ N2-Formyl-N1-(5-phospho-D-ribosyl)glycinamide + H+ + 5,6,7,8-Tetrahydrofolate  (cytosol)
   Genes: WP_025837161.1

7. Phosphoribosylformylglycinamidine synthase (PRFGS), EC 6.3.5.3
   ATP + N2-Formyl-N1-(5-phospho-D-ribosyl)glycinamide + L-Glutamine + H2O → ADP + 2-(Formamido)-N1-(5-phospho-D-ribosyl)acetamidine + L-Glutamate + H+ + Phosphate  (cytosol)
   Genes: WP_025836883.1

8. Phosphoribosylaminoimidazole synthase (PRAIS), EC 6.3.3.1
   ATP + 2-(Formamido)-N1-(5-phospho-D-ribosyl)acetamidine → ADP + 5-amino-1-(5-phospho-D-ribosyl)imidazole + 2 H+ + Phosphate  (cytosol)
   Genes: WP_025839305.1

9. Aspartate carbamoyltransferase (ASPCT), EC 2.1.3.2
   L-Aspartate + Carbamoyl phosphate → N-Carbamoyl-L-aspartate + H+ + Phosphate  (cytosol)
   Genes: WP_065367775.1 or WP_065368062.1 or (WP_025837172.1 and WP_065368062.1)

10. Dihydroorotase (DHORTS), EC 3.5.2.3
   (S)-Dihydroorotate + H2O ⇌ N-Carbamoyl-L-aspartate + H+  (cytosol)
   Genes: WP_065367752.1 or WP_065367775.1

11. CTP synthase (glutamine) (CTPS2), EC 6.3.4.2
   ATP + L-Glutamine + H2O + UTP → ADP + CTP + L-Glutamate + 2 H+ + Phosphate  (cytosol)
   Genes: WP_025839738.1

12. Dihydroorotic acid (menaquinone-8) (DHORD5)
   (S)-Dihydroorotate + Menaquinone 8 → Menaquinol 8 + Orotate  (cytosol)
   Genes: WP_025838169.1 and WP_025838172.1

13. Orotate phosphoribosyltransferase (ORPT), EC 2.4.2.10
   Orotidine 5'-phosphate + Diphosphate ⇌ Orotate + 5-Phospho-alpha-D-ribose 1-diphosphate  (cytosol)
   Genes: WP_025837737.1

14. Glutamine phosphoribosyldiphosphate amidotransferase (GLUPRT), EC 2.4.2.14
   L-Glutamine + H2O + 5-Phospho-alpha-D-ribose 1-diphosphate → L-Glutamate + Diphosphate + 5-Phospho-beta-D-ribosylamine  (cytosol)
   Genes: WP_065367773.1

15. Phosphoribosylglycinamide synthase (PRAGSr), EC 6.3.4.13
   ATP + Glycine + 5-Phospho-beta-D-ribosylamine ⇌ ADP + N1-(5-Phospho-D-ribosyl)glycinamide + H+ + Phosphate  (cytosol)
   Genes: WP_025838571.1

16. GAR transformylase-T (GART), EC 2.1.2.-
   ATP + Formate + N1-(5-Phospho-D-ribosyl)glycinamide → ADP + N2-Formyl-N1-(5-phospho-D-ribosyl)glycinamide + H+ + Phosphate  (cytosol)
   Genes: WP_025837161.1

17. IMP dehydrogenase (IMPD), EC 1.1.1.205
   H2O + IMP + Nicotinamide adenine dinucleotide → H+ + Nicotinamide adenine dinucleotide - reduced + Xanthosine 5'-phosphate  (cytosol)
   Genes: WP_025838530.1

18. GMP synthase (GMPS), EC 6.3.5.2
   ATP + Ammonium + Xanthosine 5'-phosphate → AMP + GMP + 2 H+ + Diphosphate  (cytosol)
   Genes: WP_065367762.1

19. Guanylate kinase  GMPdATP (GK2), EC 2.7.4.8
   DATP + GMP ⇌ DADP + GDP  (cytosol)
   Genes: WP_025836865.1

20. GMP synthase (GMPS2), EC 6.3.5.2
   ATP + L-Glutamine + H2O + Xanthosine 5'-phosphate → AMP + L-Glutamate + GMP + 2 H+ + Diphosphate  (cytosol)
   Genes: WP_065367762.1

21. Orotidine-5'-phosphate decarboxylase (OMPDC), EC 4.1.1.23
   H+ + Orotidine 5'-phosphate → CO2 + UMP  (cytosol)
   Genes: WP_065368035.1

22. Phosphoribosylaminoimidazolesuccinocarboxamide synthase (PRASCSi), EC 6.3.2.6
   5-amino-1-(5-phospho-D-ribosyl)imidazole-4-carboxylate + L-Aspartate + ATP → (S)-2-[5-Amino-1-(5-phospho-D-ribosyl)imidazole-4-carboxamido]succinate + ADP + H+ + Phosphate  (cytosol)
   Genes: WP_025838594.1

Genes: WP_025838558.1, WP_025838854.1, WP_065367848.1, WP_065367853.1, WP_065367775.1, WP_065368062.1, WP_025837172.1, WP_025839738.1, WP_025838169.1, WP_025838172.1, WP_065367752.1, WP_025837161.1, WP_025836865.1, WP_065367773.1, WP_065367762.1, WP_025838530.1, WP_065368035.1, WP_025837737.1, WP_025838571.1, WP_025839305.1, WP_025838594.1, WP_025836883.1